N(7)-methylguanine-tRNA biosynthesis in Escherichia coli S88

Class: tRNA modification. Proteins placed by automatic annotation (unreviewed entries).

Member: tRNA (guanine(46)-N(7))-methyltransferase (EC 2.1.1.33). Genes: yggH (ECS88_3242, B7MN07)
  guanosine(46) in tRNA + S-adenosyl-L-methionine = N(7)-methylguanosine(46) in tRNA + S-adenosyl-L-homocysteine [RHEA:42708]
